# Aminoacyl-tRNA biosynthesis - Anaplasma phagocytophilum HZ
KEGG pathway aph00970
Organism: Anaplasma phagocytophilum HZ (Prokaryotes > Bacteria > Alphaproteobacteria > Anaplasma)
The steps and any description are KEGG's general ones. This genome's genes are matched to them by orthology.
Class: Genetic Information Processing > Translation

Reactions:
- L-Tyrosine => L-Tyrosyl-tRNA(Tyr). ATP + L-Tyrosine + tRNA(Tyr) <=> AMP + Diphosphate + L-Tyrosyl-tRNA(Tyr) (R02918, EC 6.1.1.1). Catalysed by tyrosyl-tRNA synthetase: tyrS (APH_1244).
- L-Alanine => L-Alanyl-tRNA. ATP + L-Alanine + tRNA(Ala) <=> AMP + Diphosphate + L-Alanyl-tRNA (R03038, EC 6.1.1.7). Catalysed by alanyl-tRNA synthetase: alaS (APH_1059).
- L-Arginine => L-Arginyl-tRNA(Arg). ATP + L-Arginine + tRNA(Arg) <=> AMP + Diphosphate + L-Arginyl-tRNA(Arg) (R03646, EC 6.1.1.19). Catalysed by arginyl-tRNA synthetase: argS (APH_0700).
- L-Asparaginyl-tRNA(Asn) => L-Aspartyl-tRNA(Asn). L-Asparaginyl-tRNA(Asn) + L-Glutamate + Orthophosphate + ADP <=> L-Aspartyl-tRNA(Asn) + L-Glutamine + ATP + H2O (R04212, EC 6.3.5.6). Catalysed by aspartyl-tRNA(Asn)/glutamyl-tRNA(Gln) amidotransferase subunit A: gatA (APH_0748); aspartyl-tRNA(Asn)/glutamyl-tRNA(Gln) amidotransferase subunit B: gatB (APH_0470); aspartyl-tRNA(Asn)/glutamyl-tRNA(Gln) amidotransferase subunit C: gatC (APH_1113).
- L-Cysteine => L-Cysteinyl-tRNA(Cys). ATP + L-Cysteine + tRNA(Cys) <=> AMP + Diphosphate + L-Cysteinyl-tRNA(Cys) (R03650, EC 6.1.1.16). Catalysed by cysteinyl-tRNA synthetase: cysS (APH_0555).
- Glutaminyl-tRNA => L-Glutamyl-tRNA(Gln). Glutaminyl-tRNA + L-Glutamate + Orthophosphate + ADP <=> L-Glutamyl-tRNA(Gln) + L-Glutamine + ATP + H2O (R03905, EC 6.3.5.7). Catalysed by aspartyl-tRNA(Asn)/glutamyl-tRNA(Gln) amidotransferase subunit A: gatA; aspartyl-tRNA(Asn)/glutamyl-tRNA(Gln) amidotransferase subunit B: gatB; aspartyl-tRNA(Asn)/glutamyl-tRNA(Gln) amidotransferase subunit C: gatC.
- Glycine => Glycyl-tRNA(Gly). ATP + Glycine + tRNA(Gly) <=> AMP + Diphosphate + Glycyl-tRNA(Gly) (R03654, EC 6.1.1.14). Catalysed by glycyl-tRNA synthetase alpha chain: glyQ-2 (APH_0165), glyQ-1 (APH_0013); glycyl-tRNA synthetase beta chain: glyS (APH_0014).
- L-Histidine => L-Histidyl-tRNA(His). ATP + L-Histidine + tRNA(His) <=> AMP + Diphosphate + L-Histidyl-tRNA(His) (R03655, EC 6.1.1.21). Catalysed by histidyl-tRNA synthetase: hisS (APH_0120).
- L-Isoleucine => L-Isoleucyl-tRNA(Ile). ATP + L-Isoleucine + tRNA(Ile) <=> AMP + Diphosphate + L-Isoleucyl-tRNA(Ile) (R03656, EC 6.1.1.5). Catalysed by isoleucyl-tRNA synthetase: ileS (APH_0796).
- L-Leucine => L-Leucyl-tRNA. ATP + L-Leucine + tRNA(Leu) <=> AMP + Diphosphate + L-Leucyl-tRNA (R03657, EC 6.1.1.4). Catalysed by leucyl-tRNA synthetase: leuS (APH_0534).
- L-Lysine => L-Lysyl-tRNA. ATP + L-Lysine + tRNA(Lys) <=> AMP + Diphosphate + L-Lysyl-tRNA (R03658, EC 6.1.1.6). Catalysed by lysyl-tRNA synthetase, class I: lysS (APH_0607).
- L-Methionine => L-Methionyl-tRNA. ATP + L-Methionine + tRNA(Met) <=> AMP + Diphosphate + L-Methionyl-tRNA (R03659, EC 6.1.1.10). Catalysed by methionyl-tRNA synthetase: metG (APH_1079).
- L-Methionyl-tRNA + 10-Formyltetrahydrofolate <=> Tetrahydrofolate + N-Formylmethionyl-tRNA (R03940, EC 2.1.2.9). Catalysed by methionyl-tRNA formyltransferase: fmt (APH_0965).
- L-Phenylalanine => L-Phenylalanyl-tRNA(Phe). ATP + L-Phenylalanine + tRNA(Phe) <=> AMP + Diphosphate + L-Phenylalanyl-tRNA(Phe) (R03660, EC 6.1.1.20). Catalysed by phenylalanyl-tRNA synthetase alpha chain: pheS (APH_0059); phenylalanyl-tRNA synthetase beta chain: pheT (APH_0305).
- L-Proline => L-Prolyl-tRNA(Pro). ATP + L-Proline + tRNA(Pro) <=> AMP + Diphosphate + L-Prolyl-tRNA(Pro) (R03661, EC 6.1.1.15). Catalysed by prolyl-tRNA synthetase: proS (APH_0647).
- L-Serine => L-Seryl-tRNA(Ser). ATP + L-Serine + tRNA(Ser) <=> AMP + Diphosphate + L-Seryl-tRNA(Ser) (R03662, EC 6.1.1.11). Catalysed by seryl-tRNA synthetase: serS (APH_0427).
- L-Threonine => L-Threonyl-tRNA(Thr). ATP + L-Threonine + tRNA(Thr) <=> AMP + Diphosphate + L-Threonyl-tRNA(Thr) (R03663, EC 6.1.1.3). Catalysed by threonyl-tRNA synthetase: thrS (APH_1264).
- L-Tryptophan => L-Tryptophanyl-tRNA(Trp). ATP + L-Tryptophan + tRNA(Trp) <=> AMP + Diphosphate + L-Tryptophanyl-tRNA(Trp) (R03664, EC 6.1.1.2). Catalysed by tryptophanyl-tRNA synthetase: trpS (APH_0035).
- L-Valine => L-Valyl-tRNA(Val). ATP + L-Valine + tRNA(Val) <=> AMP + Diphosphate + L-Valyl-tRNA(Val) (R03665, EC 6.1.1.9). Catalysed by valyl-tRNA synthetase: valS (APH_1224).
- L-Aspartate => L-Aspartyl-tRNA(Asp). tRNA(Asp) + L-Aspartate + ATP <=> L-Aspartyl-tRNA(Asp) + Diphosphate + AMP (R05577, EC 6.1.1.12). Catalysed by aspartyl-tRNA synthetase: aspS (APH_0190).
- L-Glutamate => L-Glutamyl-tRNA(Glu). tRNA(Glu) + L-Glutamate + ATP <=> L-Glutamyl-tRNA(Glu) + Diphosphate + AMP (R05578, EC 6.1.1.17). Catalysed by glutamyl-tRNA synthetase: gltX-1 (APH_0072), gltX-2 (APH_0408).
- L-Serine => L-Seryl-tRNA(Sec). ATP + L-Serine + tRNA(Sec) <=> AMP + Diphosphate + L-Seryl-tRNA(Sec) (R08218, EC 6.1.1.11). Catalysed by seryl-tRNA synthetase: serS.

Other genes on the map:
- APH_0048: tRNA-Ala [K14218]
- APH_0613: tRNA-Arg [K14219]
- APH_0008: tRNA-Arg [K14219]
- APH_1020: tRNA-Arg [K14219]
- APH_0368: tRNA-Arg [K14219]
- APH_0777: tRNA-Asn [K14220]
- APH_0472: tRNA-Asp [K14221]
- APH_1259: tRNA-Cys [K14222]
- APH_0012: tRNA-Gln [K14223]
- APH_0330: tRNA-Glu [K14224]
- APH_0865: tRNA-Gly [K14225]
- APH_0277: tRNA-Gly [K14225]
- APH_0073: tRNA-His [K14226]
- APH_0699: tRNA-Ile [K14227]
- APH_0990: tRNA-Leu [K14228]
- APH_0495: tRNA-Leu [K14228]
- APH_0972: tRNA-Leu [K14228]
- APH_1315: tRNA-Leu [K14228]
- APH_1309: tRNA-Leu [K14228]
- APH_1245: tRNA-Lys [K14229]
- APH_0973: tRNA-Lys [K14229]
- APH_0639: tRNA-Met [K14230]
- APH_0729: tRNA-Met [K14230]
- APH_0966: tRNA-Met [K14230]
- APH_0738: tRNA-Met [K14230]
- APH_0649: tRNA-Phe [K14231]
- APH_0498: tRNA-Pro [K14232]
- APH_1283: tRNA-Pro [K14232]
- APH_0616: tRNA-Ser [K14233]
- APH_0034: tRNA-Ser [K14233]
- APH_1181: tRNA-Ser [K14233]
- APH_0623: tRNA-Thr [K14234]
- APH_0410: tRNA-Thr [K14234]
- APH_1031: tRNA-Trp [K14235]
- APH_0276: tRNA-Tyr [K14236]
- APH_0176: tRNA-Val [K14237]
- APH_1396: tRNA-Val [K14237]
